A KEGG organism pathway
Organism: Stenella coeruleoalba (striped dolphin)
Projected from a reference pathway through KEGG orthologs, so not all of it need apply to this organism.
Only part of this genome's gene assignments is listed here.

## Reaction sequence 1 (genes listed for only part of it)
Step 1: 5-Phospho-alpha-D-ribose 1-diphosphate + L-Glutamine => 5-Phosphoribosylamine. 5-Phosphoribosylamine + Diphosphate + L-Glutamate <=> L-Glutamine + 5-Phospho-alpha-D-ribose 1-diphosphate + H2O (R01072, EC 2.4.2.14). Catalysed by amidophosphoribosyltransferase: PPAT (307185225), ACYUVP_023144 (307197871).
Step 2: 5-Phosphoribosylamine => 5'-Phosphoribosylglycinamide. ATP + 5-Phosphoribosylamine + Glycine <=> ADP + Orthophosphate + 5'-Phosphoribosylglycinamide (R04144, EC 6.3.4.13). Catalysed by phosphoribosylamine--glycine ligase / phosphoribosylglycinamide formyltransferase / phosphoribosylformylglycinamidine cyclo-ligase: GART (307187284).
Step 3: 5'-Phosphoribosylglycinamide => 5'-Phosphoribosyl-N-formylglycinamide. 10-Formyltetrahydrofolate + 5'-Phosphoribosylglycinamide <=> Tetrahydrofolate + 5'-Phosphoribosyl-N-formylglycinamide (R04325, EC 2.1.2.2). Catalysed by phosphoribosylamine--glycine ligase / phosphoribosylglycinamide formyltransferase / phosphoribosylformylglycinamidine cyclo-ligase: GART.
Step 4: 5'-Phosphoribosyl-N-formylglycinamide => 2-(Formamido)-N1-(5'-phosphoribosyl)acetamidine. ATP + 5'-Phosphoribosyl-N-formylglycinamide + L-Glutamine + H2O <=> ADP + Orthophosphate + 2-(Formamido)-N1-(5'-phosphoribosyl)acetamidine + L-Glutamate (R04463, EC 6.3.5.3). Catalysed by phosphoribosylformylglycinamidine synthase: PFAS (307178079).
Step 5: 2-(Formamido)-N1-(5'-phosphoribosyl)acetamidine => Aminoimidazole ribotide. ATP + 2-(Formamido)-N1-(5'-phosphoribosyl)acetamidine <=> ADP + Orthophosphate + Aminoimidazole ribotide (R04208, EC 6.3.3.1). Catalysed by phosphoribosylamine--glycine ligase / phosphoribosylglycinamide formyltransferase / phosphoribosylformylglycinamidine cyclo-ligase: GART.
Step 6: Aminoimidazole ribotide => 5-Carboxyamino-1-(5-phospho-D-ribosyl)imidazole. Reaction R07404.
Step 7: 5-Carboxyamino-1-(5-phospho-D-ribosyl)imidazole <=> 1-(5-Phospho-D-ribosyl)-5-amino-4-imidazolecarboxylate. Reaction R07405.
Step 8: 1-(5-Phospho-D-ribosyl)-5-amino-4-imidazolecarboxylate <=> 1-(5'-Phosphoribosyl)-5-amino-4-(N-succinocarboxamide)-imidazole. Reaction R04591.
Step 9: 1-(5'-Phosphoribosyl)-5-amino-4-(N-succinocarboxamide)-imidazole <=> 1-(5'-Phosphoribosyl)-5-amino-4-imidazolecarboxamide. Reaction R04559.
Step 10: 1-(5'-Phosphoribosyl)-5-amino-4-imidazolecarboxamide => 1-(5'-Phosphoribosyl)-5-formamido-4-imidazolecarboxamide. 10-Formyltetrahydrofolate + 1-(5'-Phosphoribosyl)-5-amino-4-imidazolecarboxamide <=> Tetrahydrofolate + 1-(5'-Phosphoribosyl)-5-formamido-4-imidazolecarboxamide (R04560, EC 2.1.2.3). Catalysed by phosphoribosylaminoimidazolecarboxamide formyltransferase / IMP cyclohydrolase: ATIC (307187798).
Step 11: 1-(5'-Phosphoribosyl)-5-formamido-4-imidazolecarboxamide <=> IMP. IMP + H2O <=> 1-(5'-Phosphoribosyl)-5-formamido-4-imidazolecarboxamide (R01127, EC 3.5.4.10). Catalysed by phosphoribosylaminoimidazolecarboxamide formyltransferase / IMP cyclohydrolase: ATIC.

## Reaction sequence 2 (genes listed for only part of it)
Step 1: IMP => N6-(1,2-Dicarboxyethyl)-AMP. GTP + IMP + L-Aspartate <=> GDP + Orthophosphate + N6-(1,2-Dicarboxyethyl)-AMP (R01135, EC 6.3.4.4). Catalysed by adenylosuccinate synthase: ADSS1 (307182010), ADSS2 (307194099).
Step 2: N6-(1,2-Dicarboxyethyl)-AMP => AMP. Reaction R01083.
Step 3: AMP <=> ADP. ATP + AMP <=> 2 ADP (R00127, EC 2.7.4.3). Catalysed by adenylate kinase: AK6 (307183469).
Step 4: ADP <=> ATP. Reaction R00331.

## Reaction sequence 3 (genes listed for only part of it)
Step 1: GMP => Guanosine. GMP + H2O <=> Guanosine + Orthophosphate (R01227, EC 3.1.3.5). Catalysed by 5'-nucleotidase: NT5C2 (307175581), NT5M (307177515), NT5C (307178223), NT5C1A (307190927), NT5C1B (307196595).
Step 2: Guanosine <=> Guanine. Reaction R02147.
Step 3: Guanine => Xanthine. Guanine + H2O <=> Xanthine + Ammonia (R01676, EC 3.5.4.3). Catalysed by guanine deaminase: GDA (307188600).
Step 4: Xanthine => Urate. Reaction R02103 or R02107.

## Further reactions
IMP => Inosine. IMP + H2O <=> Inosine + Orthophosphate (R01126, EC 3.1.3.5). Catalysed by 5'-nucleotidase: NT5C2, NT5M, NT5C, NT5C1A, NT5C1B.
AMP => Adenosine. AMP + H2O <=> Adenosine + Orthophosphate (R00183, EC 3.1.3.5). Catalysed by 5'-nucleotidase: NT5C2, NT5M, NT5C, NT5C1A, NT5C1B.
Xanthosine 5'-phosphate => GMP. ATP + Xanthosine 5'-phosphate + Ammonia <=> AMP + Diphosphate + GMP (R01230, EC 6.3.5.2). Catalysed by GMP synthase (glutamine-hydrolysing): GMPS (307186286).
Xanthosine 5'-phosphate => GMP. ATP + Xanthosine 5'-phosphate + L-Glutamine + H2O <=> AMP + Diphosphate + GMP + L-Glutamate (R01231, EC 6.3.5.2). Catalysed by GMP synthase (glutamine-hydrolysing): GMPS.
D-Ribose 5-phosphate => 5-Phospho-alpha-D-ribose 1-diphosphate. ATP + D-Ribose 5-phosphate <=> AMP + 5-Phospho-alpha-D-ribose 1-diphosphate (R01049, EC 2.7.6.1). Catalysed by ribose-phosphate pyrophosphokinase: PRPS1 (307180414), PRPS2 (307180523), PRPS1L1 (307191598).
1-(5'-Phosphoribosyl)-5-amino-4-imidazolecarboxamide <=> 5-Amino-4-imidazolecarboxyamide. 1-(5'-Phosphoribosyl)-5-amino-4-imidazolecarboxamide + Diphosphate <=> 5-Amino-4-imidazolecarboxyamide + 5-Phospho-alpha-D-ribose 1-diphosphate (R04378, EC 2.4.2.7). Catalysed by adenine phosphoribosyltransferase: APRT (307179278).
Hypoxanthine => IMP. IMP + Diphosphate <=> Hypoxanthine + 5-Phospho-alpha-D-ribose 1-diphosphate (R01132, EC 2.4.2.8). Catalysed by hypoxanthine phosphoribosyltransferase: ACYUVP_012583 (307187310), ACYUVP_013441 (307188168).
Deoxyadenosine => dAMP. ATP + Deoxyadenosine <=> ADP + dAMP (R02089, EC 2.7.1.76). Catalysed by deoxycitidine/deoxyadenosine/deoxyguanosine kinase: DCK (307185695).
dAMP <=> dADP. ATP + dAMP <=> ADP + dADP (R01547, EC 2.7.4.3). Catalysed by adenylate kinase: AK6.
dAMP <=> Deoxyadenosine. dAMP + H2O <=> Deoxyadenosine + Orthophosphate (R02088, EC 3.1.3.5, 3.1.3.89). Catalysed by 5'-nucleotidase: NT5C2, NT5M, NT5C, NT5C1A, NT5C1B; 5'-deoxynucleotidase: HDDC2 (307195569), ACYUVP_021430 (307196157).
AMP <=> Adenine. AMP + Diphosphate <=> Adenine + 5-Phospho-alpha-D-ribose 1-diphosphate (R00190, EC 2.4.2.7). Catalysed by adenine phosphoribosyltransferase: APRT.
Adenosine <=> AMP. ATP + Adenosine <=> ADP + AMP (R00185, EC 2.7.1.20). Catalysed by adenosine kinase: ADK (307175257).
Xanthine => Xanthosine 5'-phosphate. Xanthosine 5'-phosphate + Diphosphate <=> Xanthine + 5-Phospho-alpha-D-ribose 1-diphosphate (R02142, EC 2.4.2.8). Catalysed by hypoxanthine phosphoribosyltransferase: ACYUVP_012583, ACYUVP_013441.
Xanthosine 5'-phosphate => Xanthosine. Xanthosine 5'-phosphate + H2O <=> Xanthosine + Orthophosphate (R02719, EC 3.1.3.5). Catalysed by 5'-nucleotidase: NT5C2, NT5M, NT5C, NT5C1A, NT5C1B.
ADP => AMP. ADP + H2O <=> AMP + Orthophosphate (R00122, EC 3.6.1.5). Catalysed by apyrase: ENTPD1 (307175433), ENTPD3 (307192849).
ADP => dADP. dADP + Thioredoxin disulfide + H2O <=> Thioredoxin + ADP (R02017, EC 1.17.4.1). Catalysed by ribonucleoside-diphosphate reductase subunit M2: RRM2B (307176081).
ATP => ADP. ATP + H2O <=> ADP + Orthophosphate (R00086, EC 3.6.1.5). Catalysed by apyrase: ENTPD1, ENTPD3.
ATP => AMP. ATP + H2O <=> AMP + Diphosphate (R00087, EC 3.6.1.9). Catalysed by ectonucleotide pyrophosphatase/phosphodiesterase family member 1/3: ENPP3 (307195644), ENPP1 (307195646).
ATP => 3',5'-Cyclic AMP. ATP <=> 3',5'-Cyclic AMP + Diphosphate (R00089, EC 4.6.1.1). Catalysed by adenylate cyclase 1: ADCY1 (307191414); adenylate cyclase 2: ADCY2 (307183453); adenylate cyclase 3: ADCY3 (307196589); adenylate cyclase 4: ADCY4 (307182979); adenylate cyclase 5: ADCY5 (307186917).
3',5'-Cyclic AMP => AMP. 3',5'-Cyclic AMP + H2O <=> AMP (R00191, EC 3.1.4.17, 3.1.4.53). Catalysed by cAMP-specific phosphodiesterase 4: PDE4A (307183256), PDE4C (307184263), PDE4D (307185010), PDE4B (307185260); dual 3',5'-cyclic-AMP and -GMP phosphodiesterase 11: PDE11A (307187456); calcium/calmodulin-dependent 3',5'-cyclic nucleotide phosphodiesterase: PDE1A (307187513), PDE1C (307191217), PDE1B (307194091); cGMP-dependent 3',5'-cyclic phosphodiesterase: PDE2A (307190746); high affinity cAMP-specific 3',5'-cyclic phosphodiesterase 7: PDE7A (307175874), PDE7B (307195099); high affinity cAMP-specific and IBMX-insensitive 3',5'-cyclic phosphodiesterase 8: PDE8A (307181797), PDE8B (307184099); cAMP and cAMP-inhibited cGMP 3',5'-cyclic phosphodiesterase 10: PDE10A (307195558).
Guanine => GMP. GMP + Diphosphate <=> Guanine + 5-Phospho-alpha-D-ribose 1-diphosphate (R01229, EC 2.4.2.8). Catalysed by hypoxanthine phosphoribosyltransferase: ACYUVP_012583, ACYUVP_013441.
GDP => GMP. GDP + H2O <=> GMP + Orthophosphate (R00328, EC 3.6.1.5, 3.6.1.6). Catalysed by apyrase: ENTPD1, ENTPD3; ectonucleoside triphosphate diphosphohydrolase 5/6: ENTPD5 (307182951), ENTPD6 (307198756).
GDP => dGDP. dGDP + Thioredoxin disulfide + H2O <=> GDP + Thioredoxin (R02019, EC 1.17.4.1). Catalysed by ribonucleoside-diphosphate reductase subunit M2: RRM2B.
dGMP <=> Deoxyguanosine. dGMP + H2O <=> Deoxyguanosine + Orthophosphate (R01968, EC 3.1.3.5, 3.1.3.89). Catalysed by 5'-nucleotidase: NT5C2, NT5M, NT5C, NT5C1A, NT5C1B; 5'-deoxynucleotidase: HDDC2, ACYUVP_021430.
Deoxyguanosine <=> dGMP. ATP + Deoxyguanosine <=> ADP + dGMP (R01967, EC 2.7.1.113). Catalysed by deoxycitidine/deoxyadenosine/deoxyguanosine kinase: DCK.
GTP => GDP. GTP + H2O <=> GDP + Orthophosphate (R00335, EC 3.6.1.5). Catalysed by apyrase: ENTPD1, ENTPD3.
GTP => GMP. GTP + H2O <=> GMP + Diphosphate (R00426, EC 3.6.1.9). Catalysed by ectonucleotide pyrophosphatase/phosphodiesterase family member 1/3: ENPP3, ENPP1.
GTP => 3',5'-Cyclic GMP. GTP <=> 3',5'-Cyclic GMP + Diphosphate (R00434, EC 4.6.1.1, 4.6.1.2). Catalysed by adenylate cyclase 1: ADCY1; adenylate cyclase 2: ADCY2; adenylate cyclase 3: ADCY3; adenylate cyclase 4: ADCY4; adenylate cyclase 5: ADCY5; guanylate cyclase soluble subunit alpha: GUCY1A1 (307186172), GUCY1A2 (307190046); guanylate cyclase soluble subunit beta: GUCY1B1 (307185653); heat-stable enterotoxin receptor: GUCY2C (307193840); guanylate cyclase 2D/E: GUCY2D (307177621).
3',5'-Cyclic GMP => GMP. 3',5'-Cyclic GMP + H2O <=> GMP (R01234, EC 3.1.4.17, 3.1.4.35). Catalysed by rod cGMP-specific 3',5'-cyclic phosphodiesterase subunit alpha: PDE6A (307184155); dual 3',5'-cyclic-AMP and -GMP phosphodiesterase 11: PDE11A; calcium/calmodulin-dependent 3',5'-cyclic nucleotide phosphodiesterase: PDE1A, PDE1C, PDE1B; rod cGMP-specific 3',5'-cyclic phosphodiesterase subunit beta: PDE6B (307185881); cone cGMP-specific 3',5'-cyclic phosphodiesterase subunit alpha': PDE6C (307174975); retinal rod rhodopsin-sensitive cGMP 3',5'-cyclic phosphodiesterase subunit delta: ACYUVP_007478 (307182205), PDE6D (307188335); retinal rod rhodopsin-sensitive cGMP 3',5'-cyclic phosphodiesterase subunit gamma: PDE6G (307177638); retinal cone rhodopsin-sensitive cGMP 3',5'-cyclic phosphodiesterase subunit gamma: PDE6H (307194823); high affinity cGMP-specific 3',5'-cyclic phosphodiesterase 9: PDE9A (307186661); cGMP-specific 3',5'-cyclic phosphodiesterase: PDE5A (307185620); cGMP-dependent 3',5'-cyclic phosphodiesterase: PDE2A; cAMP and cAMP-inhibited cGMP 3',5'-cyclic phosphodiesterase 10: PDE10A.
P1,P3-Bis(5'-adenosyl) triphosphate => ADP. P1,P3-Bis(5'-adenosyl) triphosphate + H2O <=> ADP + AMP (R00187, EC 3.6.1.29). Catalysed by ectonucleotide pyrophosphatase/phosphodiesterase family member 4: ENPP4 (307193255).
ITP => IDP. ITP + H2O <=> IDP + Orthophosphate (R00719, EC 3.6.1.5). Catalysed by apyrase: ENTPD1, ENTPD3.
IDP => IMP. IDP + H2O <=> IMP + Orthophosphate (R00961, EC 3.6.1.5, 3.6.1.6, 3.6.1.64). Catalysed by apyrase: ENTPD1, ENTPD3; ectonucleoside triphosphate diphosphohydrolase 5/6: ENTPD5, ENTPD6; U8 snoRNA-decapping enzyme: NUDT16 (307187347).
ADP-ribose => D-Ribose 5-phosphate. ADP-ribose + H2O <=> AMP + D-Ribose 5-phosphate (R01054, EC 3.6.1.13, 3.6.1.53). Catalysed by manganese-dependent ADP-ribose/CDP-alcohol diphosphatase: ADPRM (307177107); ADP-ribose diphosphatase / 8-oxo-dGDP phosphatase / ADP-D-ribose pyrophosphorylase: NUDT5 (307181813); ADP-ribose diphosphatase: NUDT9 (307185370).
alpha-D-Ribose 1-phosphate <=> D-Ribose 5-phosphate (R01057, EC 5.4.2.2). Catalysed by phosphoglucomutase: PGM1 (307186822).
dIDP => 2'-Deoxyinosine 5'-phosphate. dIDP + H2O <=> 2'-Deoxyinosine 5'-phosphate + Orthophosphate (R10235, EC 3.6.1.64). Catalysed by U8 snoRNA-decapping enzyme: NUDT16.

Name of this pathway: Purine metabolism - Stenella coeruleoalba (striped dolphin)
KEGG pathway scoo00230
Class: Metabolism > Nucleotide metabolism

## Modules complete in this genome
De novo purine biosynthesis, PRPP + glutamine => IMP (M00048)
Adenine ribonucleotide biosynthesis, IMP => ADP,ATP (M00049)
PRPP biosynthesis, ribose-5P => PRPP (M00005)
